Amino acid catabolism

Organism: Medicago truncatula
Source: Plant Reactome R-MTR-5655124; GO: amino acid catabolic process (GO:0009063)

Inferred computationally, by protein orthology, from the curated rice pathway; names of forms and residue numbers follow that pathway's proteins.

Part of: Amino acid metabolism
Contains the pathways:
- Asparagine degradation I
- Glutamate degradation
- Lysine degradation II
- Phenylalanine degradation III
- Threonine degradation
- tyrosine degradation I
- Proline degradation
- Valine degradation
- Cysteine degradation

Members (sub-pathways included) (72): HPD, LOC11406369, LOC11406894, LOC11406972, LOC11407630, LOC11408371, LOC11408758, LOC11410393, LOC11410416, LOC11411049, LOC11411514, LOC11411785, LOC11412098, LOC11413068, LOC11413174, LOC11415692, LOC11419692, LOC11419773, LOC11422713, LOC11422735, LOC11424992, LOC11426427, LOC11427294, LOC11428104, LOC11430354, LOC11432056, LOC11432324, LOC11433008, LOC11436410, LOC11437741, LOC11438136, LOC11439289, LOC11440930, LOC11442277, LOC11443205, LOC11443259, LOC11443322, LOC11443731, LOC120577330, LOC25482149, LOC25485706, LOC25485791, LOC25486951, LOC25486986, LOC25487689, LOC25489543, LOC25489740, LOC25489766, LOC25490006, LOC25493911, LOC25493913, LOC25494030, LOC25494032, LOC25494033, LOC25494078, LOC25494350, LOC25494351, LOC25494352, LOC25495522, LOC25495523, LOC25495524, LOC25495738, LOC25496687, LOC25497915, LOC25499524, LOC25499717, LOC25500935, LOC25502511, gene10854, gene22490, gene33231, gene4567